L-histidine degradation into L-glutamate in Streptomyces xanthii

Class: Amino-acid degradation. Proteins placed by automatic annotation (unreviewed entries).

Sub-pathway: N-formimidoyl-L-glutamate from L-histidine
Step 1 of 3: histidine ammonia-lyase (EC 4.3.1.3). Genes: hutH (IAG42_33715, A0A7H1BH79)
  L-histidine = trans-urocanate + NH4(+) [RHEA:21232]
Step 2 of 3: urocanate hydratase (EC 4.2.1.49). Genes: hutU (IAG42_21015, A0A7H1BAR6), hutU (IAG42_33735, A0A7H1BH83)
  4-imidazolone-5-propanoate = trans-urocanate + H2O [RHEA:13101]
Step 3 of 3: imidazolonepropionase (EC 3.5.2.7). Genes: hutI (IAG42_21030, A0A7H1BAR8)
  4-imidazolone-5-propanoate + H2O = N-formimidoyl-L-glutamate [RHEA:23660]

Sub-pathway: L-glutamate from N-formimidoyl-L-glutamate (hydrolase route)
Step 1 of 1: formimidoylglutamase (EC 3.5.3.8). Genes: hutG (IAG42_33730, A0A7H1BH82)
  N-formimidoyl-L-glutamate + H2O = formamide + L-glutamate [RHEA:22492]
